Organism: Leminorella richardii. Proteins placed by automatic annotation (unreviewed entries).

Member: glucosamine-1-phosphate N-acetyltransferase (EC 2.3.1.157); UDP-N-acetylglucosamine diphosphorylase (EC 2.7.7.23). Genes: glmU (NCTC12151_03647, A0A2X4VGE5)
  alpha-D-glucosamine 1-phosphate + acetyl-CoA = N-acetyl-alpha-D-glucosamine 1-phosphate + CoA + H(+) [RHEA:13725]
  N-acetyl-alpha-D-glucosamine 1-phosphate + UTP + H(+) = UDP-N-acetyl-alpha-D-glucosamine + diphosphate [RHEA:13509]

Pathway: LPS lipid A biosynthesis (bacterial outer membrane biogenesis) in Leminorella richardii.
